L-glutamate degradation IX (via 4-aminobutanoate)

Organism: Brassica oleracea var. oleracea
Source: Boleracea_oleraceaCyc enzyme list, placed on PMN pathways by enzyme name (computationally predicted pathway/genome database)

Identifier: PWY0-1305
Synonyms: glutamate dependent acid resistance; L-glutamate degradation IX (via 4-aminobutyrate)
Pathway class: Acid Resistance; L-glutamate Degradation
Evidence in the reference record: experimental

Reaction steps:
1. L-glutamate + H+ => 4-aminobutanoate + CO2 (EC 4.1.1.15; GLUTDECARBOX-RXN)
   enzyme: glutamate decarboxylase A, encoded by Bo6g099620, Bo3g125100, Bo4g045640, Bo3g125070, Bo3g012590, Bo9g071480, Bo3g012510, Bo2g134870, Bo5g122630, Bo2g013590, Bo3g125090, Bo9g161390, Bo1g119210, Bo3g012520, Bo2g013600, Bo4g045630

Genes (16): Bo6g099620, Bo3g125100, Bo4g045640, Bo3g125070, Bo3g012590, Bo9g071480, Bo3g012510, Bo2g134870, Bo5g122630, Bo2g013590, Bo3g125090, Bo9g161390, Bo1g119210, Bo3g012520, Bo2g013600, Bo4g045630
